A KEGG organism pathway
Organism: Mycobacterium ulcerans (Prokaryotes > Bacteria > Actinomycetota > Mycobacterium)
Projected from a reference pathway through KEGG orthologs, so not all of it need apply to this organism.

Reaction sequence 1 (genes listed for only part of it)
1) GTP => 2,5-Diamino-6-(5-phospho-D-ribosylamino)pyrimidin-4(3H)-one. GTP + 4 H2O <=> Formate + 2,5-Diamino-6-(5-phospho-D-ribosylamino)pyrimidin-4(3H)-one + 2 Orthophosphate (R00425, EC 3.5.4.25). Catalysed by 3,4-dihydroxy 2-butanone 4-phosphate synthase / GTP cyclohydrolase II: ribA1 (MUL_2886), ribA2 (MUL_1809).
2) 2,5-Diamino-6-(5-phospho-D-ribosylamino)pyrimidin-4(3H)-one => 5-Amino-6-(5'-phosphoribosylamino)uracil. 2,5-Diamino-6-(5-phospho-D-ribosylamino)pyrimidin-4(3H)-one + H2O <=> 5-Amino-6-(5'-phosphoribosylamino)uracil + Ammonia (R03459, EC 3.5.4.26). Catalysed by diaminohydroxyphosphoribosylaminopyrimidine deaminase / 5-amino-6-(5-phosphoribosylamino)uracil reductase: ribG (MUL_1805).
3) 5-Amino-6-(5'-phosphoribosylamino)uracil => 5-Amino-6-(5'-phospho-D-ribitylamino)uracil. 5-Amino-6-(5'-phospho-D-ribitylamino)uracil + NADP+ <=> 5-Amino-6-(5'-phosphoribosylamino)uracil + NADPH + H+ (R03458, EC 1.1.1.193). Catalysed by diaminohydroxyphosphoribosylaminopyrimidine deaminase / 5-amino-6-(5-phosphoribosylamino)uracil reductase: ribG.
4) 5-Amino-6-(5'-phospho-D-ribitylamino)uracil => 5-Amino-6-(1-D-ribitylamino)uracil. Reaction R07280. No gene is listed for this step.
5) New starting compound: D-Ribulose 5-phosphate => L-3,4-Dihydroxybutan-2-one 4-phosphate. D-Ribulose 5-phosphate <=> L-3,4-Dihydroxybutan-2-one 4-phosphate + Formate (R07281, EC 4.1.99.12). Catalysed by 3,4-dihydroxy 2-butanone 4-phosphate synthase / GTP cyclohydrolase II: ribA1, ribA2.
6) 5-Amino-6-(1-D-ribitylamino)uracil + L-3,4-Dihydroxybutan-2-one 4-phosphate => 6,7-Dimethyl-8-(D-ribityl)lumazine. 5-Amino-6-(1-D-ribitylamino)uracil + L-3,4-Dihydroxybutan-2-one 4-phosphate <=> 6,7-Dimethyl-8-(D-ribityl)lumazine + 2 H2O + Orthophosphate (R04457, EC 2.5.1.78). Catalysed by 6,7-dimethyl-8-ribityllumazine synthase: ribH (MUL_1810).
7) 6,7-Dimethyl-8-(D-ribityl)lumazine => Riboflavin. 2 6,7-Dimethyl-8-(D-ribityl)lumazine <=> Riboflavin + 5-Amino-6-(1-D-ribitylamino)uracil (R00066, EC 2.5.1.9). Catalysed by riboflavin synthase: ribC (MUL_1808).
8) Riboflavin => FMN. ATP + Riboflavin <=> ADP + FMN (R00549, EC 2.7.1.26). Catalysed by riboflavin kinase / FMN adenylyltransferase: ribF (MUL_2146).
9) FMN => FAD. ATP + FMN <=> Diphosphate + FAD (R00161, EC 2.7.7.2). Catalysed by riboflavin kinase / FMN adenylyltransferase: ribF.

Further reactions
Reduced FMN => Dimethylbenzimidazole. Reduced FMN + Oxygen <=> Dimethylbenzimidazole + D-Erythrose 4-phosphate + H2O (R09083, EC 1.13.11.79). Catalysed by 5,6-dimethylbenzimidazole synthase: MUL_1218.

Compounds on the reference map, across all species
FAD; GTP; FMN; D-Ribulose 5-phosphate; Dimethylallyl diphosphate; Riboflavin; Ribitol; Reduced riboflavin; 5-Amino-6-(5'-phosphoribosylamino)uracil; 2,5-Diamino-6-(5-phospho-D-ribosylamino)pyrimidin-4(3H)-one; FADH2; Prenol; Lumichrome; Reduced FMN; Dimethylbenzimidazole; 6,7-Dimethyl-8-(D-ribityl)lumazine; 5-Amino-6-(5'-phospho-D-ribitylamino)uracil; 5-Amino-6-(1-D-ribitylamino)uracil; 7-Hydroxy-6-methyl-8-ribityllumazine; L-3,4-Dihydroxybutan-2-one 4-phosphate; 2-Amino-5-formylamino-6-(5-phospho-D-ribosylamino)pyrimidin-4(3H)-one; 2,5-Diamino-6-(5-phospho-D-ribitylamino)pyrimidin-4(3H)-one; Dimethylallyl phosphate; Prenylated FMNH2

The pathway described above: Riboflavin metabolism - Mycobacterium ulcerans
KEGG pathway mul00740
Class: Metabolism > Metabolism of cofactors and vitamins

Related pathways
Pentose phosphate pathway; Pentose and glucuronate interconversions; Purine metabolism; Porphyrin metabolism; Terpenoid backbone biosynthesis
